superpathay of heme b biosynthesis from glutamate

Organism: Salvia miltiorrhiza Bunge
Source: RedsageCyc enzyme list, placed on PMN pathways by enzyme name (computationally predicted pathway/genome database)

Reactions in order:
[tetrapyrrole biosynthesis I (from glutamate)]
1. a tRNAglu + L-glutamate + ATP => an L-glutamyl-[tRNAGlu] + diphosphate + AMP (EC 6.1.1.17; GLURS-RXN)
   no enzyme is linked to this step in the database
2. an L-glutamyl-[tRNAGlu] + NADPH + H+ => (S)-4-amino-5-oxopentanoate + NADP+ + a tRNAglu (EC 1.2.1.70; GLUTRNAREDUCT-RXN)
   enzyme: glutamyl-tRNA reductase, encoded by SMIL_00006871, SMIL_00010878
3. (S)-4-amino-5-oxopentanoate => 5-aminolevulinate (EC 5.4.3.8; GSAAMINOTRANS-RXN)
   enzyme: glutamate-1-semialdehyde aminotransferase, encoded by SMIL_00027735
4. 2 5-aminolevulinate => H+ + 2 H2O + porphobilinogen (EC 4.2.1.24; PORPHOBILSYNTH-RXN)
   enzyme: porphobilinogen synthase, encoded by SMIL_00014532
5. 4 porphobilinogen + H2O => preuroporphyrinogen + 4 ammonium (EC 2.5.1.61; OHMETHYLBILANESYN-RXN)
   enzyme: hydroxymethylbilane synthase, encoded by SMIL_00015401
6. preuroporphyrinogen => uroporphyrinogen-III + H2O (EC 4.2.1.75; UROGENIIISYN-RXN)
   enzyme: uroporphyrinogen-III synthase, encoded by SMIL_00020750
[heme b biosynthesis I (aerobic)]
7. uroporphyrinogen-III + 4 H+ => coproporphyrinogen III + 4 CO2 (EC 4.1.1.37; UROGENDECARBOX-RXN)
   enzyme: uroporphyrinogen decarboxylase, encoded by SMIL_00007620, SMIL_00016677
8. coproporphyrinogen III + dioxygen + 2 H+ => protoporphyrinogen IX + 2 CO2 + 2 H2O (EC 1.3.3.3; RXN0-1461)
   enzyme: coproporphyrinogen III oxidase, encoded by SMIL_00014145
9. protoporphyrinogen IX + 3 dioxygen => protoporphyrin IX + 3 hydrogen peroxide (EC 1.3.3.4; PROTOPORGENOXI-RXN)
   enzyme: protoporphyrinogen oxidase, encoded by SMIL_00016537, SMIL_00002283, SMIL_00029443, SMIL_00016594
10. protoporphyrin IX + Fe2+ => protoheme + 2 H+ (EC 4.98.1.1; PROTOHEMEFERROCHELAT-RXN; location: periplasm (sensu Gram-negative Bacteria), cytosol)
   enzyme: ferrochelatase, encoded by SMIL_00026270, SMIL_00023972, SMIL_00022809

Genes (16): SMIL_00006871, SMIL_00010878, SMIL_00027735, SMIL_00014532, SMIL_00015401, SMIL_00020750, SMIL_00007620, SMIL_00016677, SMIL_00014145, SMIL_00016537, SMIL_00002283, SMIL_00029443, SMIL_00016594, SMIL_00026270, SMIL_00023972, SMIL_00022809

Identifier: PWY-5918
Pathway class: Heme b Biosynthesis
Sub-pathways: heme b biosynthesis I (aerobic); tetrapyrrole biosynthesis I (from glutamate)
Linked pathways: L-glutamate -> L-glutamate Biosynthesis
Evidence in the reference record: computational

Summary (from the reference record of this pathway):
Heme (protoheme, heme b) is an iron-containing prosthetic group found in many essential proteins including cytochromes and heme-containing globins. In addition to its role in oxidative metabolism, heme also functions as a regulatory molecule in transcription, translation, protein targeting, protein stability, and cellular differentiation. Heme is a porphyrin member of the cyclic tetrapyrroles. Even though it is biosynthesized as protoheme, different derivatives of protoheme can be formed that differ in modifications to the porphyrin ring, including how it is bound to the protein, such as heme o, heme a, heme c, and heme d. The protoheme biosynthetic pathway shown here is found in some bacteria (including Escherichia coli), archaea, and plants. In these organisms the tetrapyrrole biosynthesis pathway starts with glutamate (see above and tetrapyrrole biosynthesis I (from glutamate)). In many other organisms, including animals, fungi, apicomplexan protozoa (such as the malaria parasite Plasmodium falciparum [PMID 15144063]), and members of the α-proteobacteria, the tetrapyrrole biosynthesis pathway starts with glycine and succinyl-CoA. Both the glycine and glutamate pathways are present in the chloroplast-containing Euglena gracilis (reviewed in [PMID 13680202, 15576047, 12051904, 16093570]).
